Phospholipid metabolism in Acetomicrobium mobile DSM 13181

Class: Lipid metabolism. Proteins placed by automatic annotation (unreviewed entries).

Member: acyl phosphate:glycerol-3-phosphate acyltransferase (EC 2.3.1.275). Genes: plsY (Anamo_1543, I4BXY7), plsY (Anamo_2036, I4BZB2)
  an acyl phosphate + sn-glycerol 3-phosphate = a 1-acyl-sn-glycero-3-phosphate + phosphate [RHEA:34075]
Member: phosphate acyltransferase (EC 2.3.1.274). Genes: plsX (Anamo_0615, I4BVF9)
  a fatty acyl-[ACP] + phosphate = an acyl phosphate + holo-[ACP] [RHEA:42292]
